Polyprenyl Metabolism in Corynebacterium ciconiae DSM 44920
Subsystem of EMBL GEMs Corynebacterium ciconiae DSM 44920, a genome-scale metabolic model of Corynebacterium ciconiae DSM 44920. It holds 4 reactions and 1 gene.
The model file names no subsystems; reactions are grouped by the subsystem or pathway that their identifiers have in BiGG, VMH, KEGG or MetaCyc, so a group may be only a fragment of its pathway.

reaction | equation | compartment | EC | gene rule | PMID
DCPDPS | Farnesyl diphosphate + 7 Isopentenyl diphosphate => 7 Diphosphate + (E,E,E,E,E,E,E,Z,Z) Decaprenyl diphosphate | cytosol | - | - | -
UDPDPS2 | Isopentenyl diphosphate + (E,E,E,E,E,E,E,Z,Z) Decaprenyl diphosphate => Diphosphate + Undecaprenyl diphosphate | cytosol | - | WP_018019003.1 | -
Decaprenyl synthase | Farnesyl diphosphate + 7 Isopentenyl diphosphate => 7 Diphosphate + All trans Decaprenyl diphosphate | cytosol | 2.5.1.91 | - | -
Undecaprenyl-diphosphate synthase | Isopentenyl diphosphate + All trans Decaprenyl diphosphate => Diphosphate + Undecaprenyl diphosphate | cytosol | - | WP_018019003.1 | -